Organism: Microvirga mediterraneensis. Proteins placed by automatic annotation (unreviewed entries).

Member: UDP-glucose 4-epimerase (EC 5.1.3.2). Genes: galE (H0S73_00100, A0A838BHT2), galE (H0S73_17695, A0A838BU35)
  UDP-alpha-D-glucose = UDP-alpha-D-galactose [RHEA:22168]

Pathway: galactose metabolism (carbohydrate metabolism) in Microvirga mediterraneensis.
